Organism: Apolygus lucorum. Proteins placed by automatic annotation (unreviewed entries).

Member: diphosphomevalonate decarboxylase (EC 4.1.1.33). Genes: GE061_004330 (A0A6A4J1A7)
  (R)-5-diphosphomevalonate + ATP = isopentenyl diphosphate + ADP + CO2 + phosphate [RHEA:23732]

Pathway: cholesterol biosynthesis (steroid biosynthesis) in Apolygus lucorum.
